EMBL GEMs Joostella marina DSM 19592: Threonine and Lysine Metabolism
Organism: Joostella marina DSM 19592
11 reactions and 14 genes.
The model file names no subsystems; reactions are grouped by the subsystem or pathway that their identifiers have in BiGG, VMH, KEGG or MetaCyc, so a group may be only a fragment of its pathway.

1. Aspartate kinase, EC 2.7.2.4
   L-Aspartate + ATP ⇌ 4-Phospho-L-aspartate + ADP  (cytosol)
   Genes: WP_008610885.1 or WP_008616127.1

2. Aspartate-semialdehyde dehydrogenase, EC 1.2.1.11
   L-Aspartate 4-semialdehyde + NADP+ + Phosphate ⇌ 4-Phospho-L-aspartate + H+ + NADPH  (cytosol)
   Genes: WP_008611383.1

3. L-allo-threonine dehydrogenase, EC 1.1.1.381
   L-Allo-threonine + NADP+ ⇌ L-2-Amino-3-oxobutanoate + H+ + NADPH  (cytosol)
   Genes: WP_008611165.1

4. Homoserine dehydrogenase (NADPH), EC 1.1.1.3
   L-Homoserine + NADP+ ⇌ L-Aspartate 4-semialdehyde + H+ + NADPH  (cytosol)
   Genes: WP_008616127.1

5. Dihydrodipicolinate synthase
   L-Aspartate 4-semialdehyde + Pyruvate → 2,3-Dihydrodipicolinate + H+ + 2 H2O  (cytosol)
   Genes: WP_008611457.1 or WP_008614134.1

6. Succinyl-diaminopimelate desuccinylase, EC 3.5.1.18
   H2O + N-Succinyl-LL-2,6-diaminoheptanedioate → LL-2,6-Diaminoheptanedioate + Succinate  (cytosol)
   Genes: WP_008612841.1 or WP_008615090.1

7. Diaminopimelate epimerase, EC 5.1.1.7
   LL-2,6-Diaminoheptanedioate ⇌ Meso-2,6-Diaminoheptanedioate  (cytosol)
   Genes: WP_040879746.1

8. Diaminopimelate decarboxylase, EC 4.1.1.20
   Meso-2,6-Diaminoheptanedioate + H+ → CO2 + L-Lysine  (cytosol)
   Genes: WP_008614342.1 or WP_008615359.1

9. Succinyldiaminopimelate transaminase, EC 2.6.1.17
   2-Oxoglutarate + N-Succinyl-LL-2,6-diaminoheptanedioate ⇌ L-Glutamate + N-Succinyl-2-L-amino-6-oxoheptanedioate  (cytosol)
   Genes: WP_008612337.1

10. Tetrahydrodipicolinate succinylase, EC 2.3.1.117
   H2O + Succinyl-CoA + 2,3,4,5-Tetrahydrodipicolinate → CoA + N-Succinyl-2-L-amino-6-oxoheptanedioate  (cytosol)
   Genes: WP_008614226.1

11. Threonine synthase, EC 4.2.3.1
   H2O + O-Phospho-L-homoserine → Phosphate + L-Threonine  (cytosol)
   Genes: WP_008616123.1